Tartrate degradation in Novosphingobium marinum

Class: Carbohydrate acid metabolism. Proteins placed by automatic annotation (unreviewed entries).

Sub-pathway: 2-hydroxy-3-oxosuccinate from L-tartrate
Step 1 of 1: tartrate dehydrogenase (EC 1.1.1.93); tartrate decarboxylase (EC 4.1.1.73); D-malate dehydrogenase (decarboxylating) (EC 1.1.1.83). Genes: FHS75_003481 (A0A7Y9XZ87)
  (2R,3S)-tartrate + NAD(+) = 2-hydroxy-3-oxosuccinate + NADH + H(+) [RHEA:16457]
  (2R,3R)-tartrate + H(+) = (R)-glycerate + CO2 [RHEA:13317]
  (R)-malate + NAD(+) = pyruvate + CO2 + NADH [RHEA:18365]
  (2R,3R)-tartrate + NAD(+) = 2-hydroxy-3-oxosuccinate + NADH + H(+) [RHEA:15209]
  tartrate + NAD(+) = 2-hydroxy-3-oxosuccinate + NADH + H(+) [RHEA:18853]
Step 1 of 1: tartrate dehydrogenase (EC 1.1.1.93); D-malate dehydrogenase (decarboxylating) (EC 1.1.1.83); tartrate decarboxylase (EC 4.1.1.73). Genes: FHS75_001188 (A0A7Y9XUM2)
  tartrate + NAD(+) = 2-hydroxy-3-oxosuccinate + NADH + H(+) [RHEA:18853]
  (2R,3S)-tartrate + NAD(+) = 2-hydroxy-3-oxosuccinate + NADH + H(+) [RHEA:16457]
  (2R,3R)-tartrate + NAD(+) = 2-hydroxy-3-oxosuccinate + NADH + H(+) [RHEA:15209]
  (R)-malate + NAD(+) = pyruvate + CO2 + NADH [RHEA:18365]
  (2R,3R)-tartrate + H(+) = (R)-glycerate + CO2 [RHEA:13317]
